3-phenylpropanoate degradation in Vibrio furnissii

Class: Aromatic compound metabolism. Proteins placed by automatic annotation (unreviewed entries).

Member: 3-carboxyethylcatechol 2,3-dioxygenase (EC 1.13.11.16). Genes: mhpB (AMR76_17050, A0A0Q2M8X8)
  (2E)-3-(2,3-dihydroxyphenyl)prop-2-enoate + O2 = (2Z,4E,7E)-2-hydroxy-6-oxonona-2,4,7-trienedioate + H(+) [RHEA:25054]
  3-(2,3-dihydroxyphenyl)propanoate + O2 = (2Z,4E)-2-hydroxy-6-oxonona-2,4-dienedioate + H(+) [RHEA:23840]
Member: 2-hydroxy-6-oxonona-2,4-dienedioate hydrolase (EC 3.7.1.14). Genes: mhpC (AMR76_17045, A0A0Q2UVE1)
  (2Z,4E,7E)-2-hydroxy-6-oxonona-2,4,7-trienedioate + H2O = (2Z)-2-hydroxypenta-2,4-dienoate + fumarate + H(+) [RHEA:34191]
  (2Z,4E)-2-hydroxy-6-oxonona-2,4-dienedioate + H2O = (2Z)-2-hydroxypenta-2,4-dienoate + succinate + H(+) [RHEA:34187]
